Pathway: Naphthalene degradation - Chitinirhabdus sediminis
KEGG pathway cses00626
Organism: Chitinirhabdus sediminis (Prokaryotes > Bacteria > Betaproteobacteria > Chitinirhabdus)
Projected from a reference pathway through KEGG orthologs, so not all of it need apply to this organism.
Only part of this genome's gene assignments is listed here.
Class: Metabolism > Xenobiotics biodegradation and metabolism

[Reactions]
1-Hydroxymethylnaphthalene => 1-Naphthaldehyde. 1-Hydroxymethylnaphthalene + NAD+ <=> 1-Naphthaldehyde + NADH + H+ (R06917, EC 1.1.1.1). Catalysed by acetaldehyde dehydrogenase / alcohol dehydrogenase: adhE (ACTSKR_09465).
(2-Naphthyl)methanol => 2-Naphthaldehyde. (2-Naphthyl)methanol + NAD+ <=> 2-Naphthaldehyde + NADH + H+ (R06927, EC 1.1.1.1). Catalysed by acetaldehyde dehydrogenase / alcohol dehydrogenase: adhE.
